avenacin biosynthesis, initial reactions

Organism: Zea mays Ms71
Source: MaizeGDB_E2P2_Ms71 E2P2 pathway table (computationally predicted pathway/genome database)

Identifier: PWY-6115
Pathway class: Triterpenoid Biosynthesis
Linked pathways: cycloartenol -> phytosterol biosynthesis (plants); (3S)-2,3-epoxy-2,3-dihydrosqualene -> epoxysqualene biosynthesis
Evidence in the reference record: computational

Summary (from the reference record of this pathway):
avenacin is a antifungal saponins in which the aglycones are β-amyrin-derived pentacyclic triterpenoids esterified with either N-methylanthranilic acid or benzoic acid, and the sugar unit is a branched trisaccharide. They are found exclusively in Avena oat roots and have been implicated in the resistance of Avena seedlings to the fungal soil pathogen Gaeumannomyces graminis var. tritici, the causal agent of `take-all' disease of wheat and barley. The pentacyclic triterpenoid part of the avenacins, in common with the tetracyclic triterpenoid ring system of the phytosterols and their conjugates, is formed from mevalonic acid by way of isopentenyl diphosphate, farnesyl diphosphate and 2,3-oxidosqualene. The avenacin and phytosterol pathways then diverge with the cyclization of (3S)-2,3-epoxy-2,3-dihydrosqualene to form the β-amyrin needed for avenacin biosynthesis and the cycloartenol needed for phytosterol biosynthesis. The formation of avenacin from β-amyrin requires: (i) extensive oxyfunctionalization of the pentacyclic triterpenoid nucleus of b- amyrin, (ii) esterification of the partly or fully functionalized β-amyrin nucleus with either N-methylanthranilic acid, avenacin A-1 and B-1 or benzoic acid avenacin A-2 and B-2 [PMID 10872206].

Steps:
1. (3S)-2,3-epoxy-2,3-dihydrosqualene => β-amyrin (EC 5.4.99.39; RXN-7570)
   enzyme: beta-amyrin synthase, encoded by Zm00035ab030970, Zm00035ab031020, Zm00035ab031050
2. (3S)-2,3-epoxy-2,3-dihydrosqualene => cycloartenol (EC 5.4.99.8; CYCLOARTENOL-SYNTHASE-RXN)
   enzyme: cycloartenol synthase, encoded by Zm00035ab214950, Zm00035ab239500, Zm00035ab349620, Zm00035ab429910

Genes (7): Zm00035ab030970, Zm00035ab031020, Zm00035ab031050, Zm00035ab214950, Zm00035ab239500, Zm00035ab349620, Zm00035ab429910
